Dimethylallyl diphosphate biosynthesis in Humisphaera borealis

Class: Isoprenoid biosynthesis. Proteins placed by automatic annotation (unreviewed entries).

Sub-pathway: dimethylallyl diphosphate from (2E)-4-hydroxy-3-methylbutenyl diphosphate
Step 1 of 1: 4-hydroxy-3-methylbut-2-enyl diphosphate reductase (EC 1.17.7.4). Genes: ispH (IPV69_18915, A0A7M2WS85)
  isopentenyl diphosphate + 2 oxidized [2Fe-2S]-[ferredoxin] + H2O = (2E)-4-hydroxy-3-methylbut-2-enyl diphosphate + 2 reduced [2Fe-2S]-[ferredoxin] + 2 H(+) [RHEA:24488]
  dimethylallyl diphosphate + 2 oxidized [2Fe-2S]-[ferredoxin] + H2O = (2E)-4-hydroxy-3-methylbut-2-enyl diphosphate + 2 reduced [2Fe-2S]-[ferredoxin] + 2 H(+) [RHEA:24825]

Not placed at a step:
Other members. Genes: idi (IPV69_05105, A0A7M2WZ78)
